Aeromonas_bestiarum_S6_bc6__testmultiplegenomes_RAST_fbamodel_SEED_model (TheMEMOLab/SalmonMicrobialGenomeAtlas_SMGA): Glycerolipid metabolism
Organism: Aeromonas bestiarum
4 reactions and 8 genes.
The model file names no subsystems; reactions are grouped by the subsystem or pathway that their identifiers have in BiGG, VMH, KEGG or MetaCyc, so a group may be only a fragment of its pathway.

1. glycerol NAD plus 2 oxidoreductase, EC 1.1.1.6
   NAD + Glycerol <=> NADH + H+ + Glycerone  (cytosol_0)
   Genes: Aeromonas_bestiarum_S6_bc6__testmultiplegenomes.RAST.CDS.3336

2. ATP:glycerol 3-phosphotransferase, EC 2.7.1.30
   ATP + Glycerol => ADP + H+ + Glycerol-3-phosphate  (cytosol_0)
   Genes: Aeromonas_bestiarum_S6_bc6__testmultiplegenomes.RAST.CDS.1990

3. Glycerol:NAD+ oxidoreductase, EC 1.1.1.-, 1.1.1.1, 1.1.1.21
   NAD + Glycerol <=> NADH + H+ + D-Glyceraldehyde  (cytosol_0)
   Genes: Aeromonas_bestiarum_S6_bc6__testmultiplegenomes.RAST.CDS.885 or Aeromonas_bestiarum_S6_bc6__testmultiplegenomes.RAST.CDS.425 or Aeromonas_bestiarum_S6_bc6__testmultiplegenomes.RAST.CDS.4700

4. D-Glyceraldehyde:NAD+ oxidoreductase, EC 1.2.1.3
   H2O + NAD + D-Glyceraldehyde => NADH + 2 H+ + Glycerate  (cytosol_0)
   Genes: Aeromonas_bestiarum_S6_bc6__testmultiplegenomes.RAST.CDS.3806 or Aeromonas_bestiarum_S6_bc6__testmultiplegenomes.RAST.CDS.200 or Aeromonas_bestiarum_S6_bc6__testmultiplegenomes.RAST.CDS.2181

Genes: Aeromonas_bestiarum_S6_bc6__testmultiplegenomes.RAST.CDS.3336, Aeromonas_bestiarum_S6_bc6__testmultiplegenomes.RAST.CDS.1990, Aeromonas_bestiarum_S6_bc6__testmultiplegenomes.RAST.CDS.885, Aeromonas_bestiarum_S6_bc6__testmultiplegenomes.RAST.CDS.425, Aeromonas_bestiarum_S6_bc6__testmultiplegenomes.RAST.CDS.4700, Aeromonas_bestiarum_S6_bc6__testmultiplegenomes.RAST.CDS.3806, Aeromonas_bestiarum_S6_bc6__testmultiplegenomes.RAST.CDS.200, Aeromonas_bestiarum_S6_bc6__testmultiplegenomes.RAST.CDS.2181